Organism: Candidatus Methylomirabilis lanthanidiphila. Proteins placed by automatic annotation (unreviewed entries).

Member: anhydro-N-acetylmuramic acid kinase (EC 2.7.1.170). Genes: anmK (MELA_00689, A0A564ZIF3)
  1,6-anhydro-N-acetyl-beta-muramate + ATP + H2O = N-acetyl-D-muramate 6-phosphate + ADP + H(+) [RHEA:24952]

Pathway: peptidoglycan recycling (cell wall biogenesis) in Candidatus Methylomirabilis lanthanidiphila.
